Organism: Brachypodium distachyon
Source: MapMan bin assignment (PLAZA 5.0)

Bacterial elicitor (13):
- LOC100820924 (serine/threonine-protein kinase PCRK1)
- LOC100824432 (serine/threonine-protein kinase BSK1-2)
- LOC100828308 (serine/threonine-protein kinase BSK1-2)
- LOC100830970 (receptor-like cytoplasmic kinase 176)
- LOC100834508 (LRR receptor kinase BAK1)
- LOC100836095 (serine/threonine-protein kinase PCRK1)
- LOC100836500 (receptor-like cytoplasmic kinase 176)
- LOC100837196 (LRR receptor kinase SERK2)
- LOC100837235 (LRR receptor-like serine/threonine-protein kinase FLS2)
- LOC100841734 (receptor-like cytoplasmic kinase 176)
- LOC100841959 (serine/threonine-protein kinase PCRK1)
- LOC100843313 (LRR receptor kinase SERK2)
- LOC104582774 (receptor-like cytoplasmic kinase 176)

Fungal elicitor (8):
LOC104582692, LOC100823512, LOC100838062, LOC100845777, LOC100831873, LOC100823425, LOC100824937, LOC100825025

Nematode elicitor (1):
LOC100833129

MapMan bin: External stimuli response > pathogen > pattern-triggered immunity (PTI) network
Identifier: 26.9.1
Parent bin: External stimuli response > pathogen
Child terms with annotated genes: External stimuli response > pathogen > pattern-triggered immunity (PTI) network > bacterial elicitor response (13); External stimuli response > pathogen > pattern-triggered immunity (PTI) network > fungal elicitor response (8); External stimuli response > pathogen > pattern-triggered immunity (PTI) network > nematode elicitor response (1)
